# Taurine and hypotaurine metabolism - Streptomyces parvulus
KEGG pathway spav00430
Organism: Streptomyces parvulus (Prokaryotes > Bacteria > Actinomycetota > Streptomyces)
Projected from a reference pathway through KEGG orthologs, so not all of it need apply to this organism.
Class: Metabolism > Metabolism of other amino acids

Phosphate acetyltransferase-acetate kinase pathway, acetyl-CoA => acetate (module M00579, complete in this genome)
1. Acetyl-CoA <=> Acetyl phosphate. Acetyl-CoA + Orthophosphate <=> CoA + Acetyl phosphate (R00230, EC 2.3.1.8). Catalysed by phosphate acetyltransferase: Spa2297_22930.
2. Acetyl phosphate <=> Acetate. ATP + Acetate <=> ADP + Acetyl phosphate (R00315, EC 2.7.2.1). Catalysed by acetate kinase: Spa2297_22925.

Further reactions
  L-Cysteate => Taurine. L-Cysteate <=> Taurine + CO2 (R01682, EC 4.1.1.15). Catalysed by glutamate decarboxylase: Spa2297_18130.
  2-Oxoglutarate + Taurine => L-Glutamate + Sulfoacetaldehyde. Taurine + 2-Oxoglutarate <=> Sulfoacetaldehyde + L-Glutamate (R01684, EC 2.6.1.55). Catalysed by taurine---2-oxoglutarate transaminase: Spa2297_17705.
  L-Glutamate => 2-Oxoglutarate. L-Glutamate + NAD+ + H2O <=> 2-Oxoglutarate + Ammonia + NADH + H+ (R00243, EC 1.4.1.2). Catalysed by glutamate dehydrogenase: Spa2297_12955.
  Taurine => 5-L-Glutamyl-taurine. (5-L-Glutamyl)-peptide + Taurine <=> Peptide + 5-L-Glutamyl-taurine (R01687, EC 2.3.2.2). Catalysed by gamma-glutamyltranspeptidase / glutathione hydrolase: Spa2297_26720, Spa2297_26820.
  Taurine => Aminoacetaldehyde + Sulfite. Taurine + 2-Oxoglutarate + Oxygen <=> Sulfite + Aminoacetaldehyde + Succinate + CO2 (R05320, EC 1.14.11.17). Catalysed by taurine dioxygenase: Spa2297_01210.
  L-Alanine <=> Pyruvate. L-Alanine + NAD+ + H2O <=> Pyruvate + Ammonia + NADH + H+ (R00396, EC 1.4.1.1). Catalysed by alanine dehydrogenase: Spa2297_06990.
  3-Sulfino-L-alanine => Hypotaurine. 3-Sulfino-L-alanine <=> Hypotaurine + CO2 (R02466, EC 4.1.1.15). Catalysed by glutamate decarboxylase: Spa2297_18130.

Compounds on the reference map, across all species
Pyruvate; Acetyl-CoA; L-Glutamate; 2-Oxoglutarate; Acetate; L-Alanine; Acetaldehyde; Sulfite; L-Cysteine; Acetyl phosphate; Taurine; L-Cysteate; Hypotaurine; Sulfoacetaldehyde; 3-Sulfino-L-alanine; Cysteamine; Taurocyamine; N-Phosphotaurocyamine; Taurocholate; 2-Hydroxyethanesulfonate; 5-L-Glutamyl-taurine; Aminoacetaldehyde; Sulfoacetate; Sulfoacetyl-CoA

Modules complete in this genome
  Phosphate acetyltransferase-acetate kinase pathway, acetyl-CoA => acetate (M00579)

Related pathways
  Cysteine and methionine metabolism; Cyanoamino acid metabolism; Glutathione metabolism; Pyruvate metabolism; Sulfur metabolism
